Fatty Acid Degradation in Pseudomonas resinovorans NBRC 106553
Subsystem of EMBL GEMs Pseudomonas resinovorans NBRC 106553, a genome-scale metabolic model of Pseudomonas resinovorans NBRC 106553. It holds 3 reactions and 6 genes.
The model file names no subsystems; reactions are grouped by the subsystem or pathway that their identifiers have in BiGG, VMH, KEGG or MetaCyc, so a group may be only a fragment of its pathway.

1. Acyl-CoA dehydrogenase (butanoyl-CoA) (ACOAD1), EC 1.3.99.2
   Crotonoyl-CoA + H+ + Nicotinamide adenine dinucleotide - reduced → Butanoyl-CoA + Nicotinamide adenine dinucleotide  (cytosol)
   Genes: WP_016490989.1 or WP_016492883.1 or WP_016494155.1 or WP_016494234.1

2. Acyl-CoA dehydrogenase (hexanoyl-CoA) (ACOAD2), EC 1.3.1.44
   H+ + Trans-Hex-2-enoyl-CoA + Nicotinamide adenine dinucleotide - reduced → Hexanoyl-CoA (n-C6:0CoA) + Nicotinamide adenine dinucleotide  (cytosol)
   Genes: WP_016490989.1 or WP_016494155.1 or WP_016494234.1

3. Fatty acid  CoA ligase  tetradecanoate (FACOAL140)
   ATP + Coenzyme A + Tetradecanoate (n-C14:0) → AMP + Diphosphate + Tetradecanoyl-CoA (n-C14:0CoA)  (cytosol)
   Genes: WP_016491135.1 or WP_016493125.1

Genes: WP_016490989.1, WP_016492883.1, WP_016494155.1, WP_016494234.1, WP_016491135.1, WP_016493125.1